Coenzyme metabolism > molybdenum cofactor biosynthesis > molybdopterin biosynthesis > molybdopterin synthase complex
Physcomitrium patens, MapMan bin assignment (MapMan store resource 542)

Identifier: 7.1.2.2
Parent bin: Coenzyme metabolism > molybdenum cofactor biosynthesis > molybdopterin biosynthesis
Child terms with annotated genes: Coenzyme metabolism > molybdenum cofactor biosynthesis > molybdopterin biosynthesis > molybdopterin synthase complex > catalytic component CNX6 (2); Coenzyme metabolism > molybdenum cofactor biosynthesis > molybdopterin biosynthesis > molybdopterin synthase complex > sulfur carrier component CNX7 (1)

Coenzyme metabolism > molybdenum cofactor biosynthesis > molybdopterin biosynthesis > molybdopterin synthase complex > catalytic component CNX6 (2):
- pp3c13_8000v3.1
- pp3c5_7650v3.1

Coenzyme metabolism > molybdenum cofactor biosynthesis > molybdopterin biosynthesis > molybdopterin synthase complex > sulfur carrier component CNX7 (1):
- pp3c24_14090v3.1
